2800387.3 (emmamglass/ProbioticsAndWomensHealth): Ubiquinone and other terpenoid-quinone biosynthesis
Organism: Prevotella illustrans
21 reactions and 19 genes.
The model file names no subsystems; reactions are grouped by the subsystem or pathway that their identifiers have in BiGG, VMH, KEGG or MetaCyc, so a group may be only a fragment of its pathway.
Identifiers like pfus:ADJ77_01170 are KEGG genes, often of other species, which seem to stand in for this genome's matching genes.

1. (1R,6R)-6-hydroxy-2-succinylcyclohexa-2,4-diene-1-carboxylate hydrolyase (2-succinylbenzoate-forming), EC 4.2.1.113
   SHCHC → Succinylbenzoate + H2O  (cytosol)
   Genes: pfus:ADJ77_01170 or aseg:NCTC10977_00853

2. O-Succinylbenzoate:CoA ligase (AMP-forming), EC 6.2.1.26
   Succinylbenzoate + ATP + CoA → Succinylbenzoyl-CoA + PPi + AMP + H+  (cytosol)
   Genes: pdt:Prede_1592

3. Naphthoate Synthase, EC 4.1.3.36
   Succinylbenzoyl-CoA + H+ ⇌ 1,4-Dihydroxy-2-naphthoyl-CoA + H2O  (cytosol)
   Genes: poc:NCTC13071_01463

4. 1,4-dihydroxy-2-naphthoyl-CoA hydrolase, EC 3.1.2.28
   H2O + 1,4-Dihydroxy-2-naphthoyl-CoA → CoA + H+ + 1-4-Dihydroxy-2-naphthoate  (cytosol)
   Genes: pdn:HMPREF9137_1701

5. rxn04673, EC 2.5.1.-
   1-4-Dihydroxy-2-naphthoate + Phytyl diphosphate → Demethylphylloquinone + CO2 + PPi + 2 H+  (cytosol)
   Genes: poc:NCTC13071_01607

6. rxn04674, EC 2.1.1.163
   S-Adenosyl-L-methionine + Demethylphylloquinone → Vitamin K1 + S-Adenosyl-homocysteine + H+  (cytosol)
   Genes: poc:NCTC13071_01451

7. R05614, EC 2.1.1.64
   2-Octaprenyl-3-methyl-5-hydroxy-6-methoxy-1,4-benzoquinone + S-Adenosyl-L-methionine ⇌ Ubiquinone-8 + S-Adenosyl-homocysteine + 3 H+  (cytosol)
   Genes: pfus:ADJ77_10820 or aqa:D1815_04455 or cvo:CVOL_0041

8. S-Adenosyl-L-Methionine:3-(All-Trans-Octaprenyl)Benzene-1,2-Diol 2-O-Methyltransferase, EC 2.1.1.222
   2-Octaprenyl-6-hydroxyphenol + S-Adenosyl-L-methionine ⇌ 2-Octaprenyl-6-methoxyphenol + S-Adenosyl-homocysteine + H+  (cytosol)
   Genes: pfus:ADJ77_10820 or aqa:D1815_04455 or cvo:CVOL_0041

9. S-Adenosyl-L-Methionine:3-Polyprenylcatechol 1-O-Methyltransferase;, EC 2.1.1.-, 2.1.1.222
   3-Polyprenylcatechol + S-Adenosyl-L-methionine ⇌ 2-Polyprenyl-6-methoxyphenol + S-Adenosyl-homocysteine + H+  (cytosol)
   Genes: pfus:ADJ77_10820 or aqa:D1815_04455 or cvo:CVOL_0041

10. R08781, EC 2.1.1.114, 2.1.1.64
   2-Polyprenyl-3-methyl-5-hydroxy-6-methoxy-1,4-benzoquinone + S-Adenosyl-L-methionine ⇌ S-Adenosyl-homocysteine + Q  (cytosol)
   Genes: pfus:ADJ77_10820 or aqa:D1815_04455 or cvo:CVOL_0041

11. R08774, EC 2.1.1.201
   2-Polyprenyl-6-methoxy-1,4-benzoquinone + S-Adenosyl-L-methionine ⇌ 2-Polyprenyl-3-methyl-6-methoxy-1,4-benzoquinone + S-Adenosyl-homocysteine + H+  (cytosol)
   Genes: poc:NCTC13071_01451

12. S-Adenosyl-L-Methione:Demethylmenaquinone Methyltransferase, EC 2.1.1.163
   S-Adenosyl-L-methionine + 2dmmq7 ⇌ mql7 + S-Adenosyl-homocysteine + H+  (cytosol)
   Genes: poc:NCTC13071_01451

13. S-adenosyl-L-methione:demethylmenaquinol methyltransferase, EC 2.1.1.163
   Demethylmenaquinol + S-Adenosyl-L-methionine ⇌ Menaquinol + S-Adenosyl-homocysteine + H+  (cytosol)
   Genes: poc:NCTC13071_01451

14. Nadh:Menaquinone Oxidoreductase, EC 1.6.5.2
   NADH + H+ + mql7 ⇌ NAD + Menaquinol  (cytosol)
   Genes: bcz:BCE33L3128

15. Tyrosine Transaminase, EC 2.6.1.1, 2.6.1.5, 2.6.1.57
   L-Tyrosine + 2-Oxoglutarate ⇌ L-Glutamate + p-hydroxyphenylpyruvate  (cytosol)
   Genes: mdv:C5Q96_00430 or pru:PRU_1300 or pru:PRU_0388 or poc:NCTC13071_02327

16. Menf, EC 5.4.4.2, 5.4.99.6
   Chorismate ⇌ Isochorismate  (cytosol)
   Genes: pru:PRU_1686

17. Sephchc Synthase, EC 2.2.1.9
   2-Oxoglutarate + H+ + Isochorismate → 2-Succinyl-5-enolpyruvyl-6-hydroxy-3-cyclohexene-1-carboxylate + CO2  (cytosol)
   Genes: poc:NCTC13071_01464

18. 4-Hydroxybenzoyl-CoA hydrolase, EC 3.1.2.23
   4-Hydroxybenzoyl-CoA + H2O → CoA + H+ + 4-Hydroxybenzoate  (cytosol)
   Genes: maq:Maqu_1703

19. All-Trans-Octaprenyl-Diphosphate:4-Hydroxybenzoate 3-Octaprenyltransferase, EC 2.5.1.-, 2.5.1.39
   4-Hydroxybenzoate + Farnesylfarnesylgeraniol → 3-Octaprenyl-4-hydroxybenzoate + PPi + H+  (cytosol)
   Genes: zmp:Zymop_1647

20. Polyisopentenylpyrolinate:4-hydroxybenzoate nonaprenyltransferase, EC 2.5.1.-, 2.5.1.39
   Polyprenyl diphosphate + 4-Hydroxybenzoate ⇌ 4-Hydroxy-3-polyprenylbenzoate + PPi + H+  (cytosol)
   Genes: zmp:Zymop_1647

21. rxn03397_c, EC 2.1.1.201
   2-Octaprenyl-6-methoxy-1,4-benzoquinone + S-Adenosyl-L-methionine → 2-Octaprenyl-3-methyl-6-methoxy-1,4-benzoquinone + S-Adenosyl-homocysteine + H+  (cytosol)
   Genes: poc:NCTC13071_01451